Poly-(R)-3-hydroxybutanoate biosynthesis in Aquimonas voraii

Class: Biopolymer metabolism. Proteins placed by automatic annotation (unreviewed entries).

Other members. Genes: SAMN04488509_10139 (A0A1G6RQ92), SAMN04488509_10138 (A0A1G6RS67)
